Protein biosynthesis
Citrus clementina, MapMan bin assignment (PLAZA 5.0)

Identifier: 17
Child terms with annotated genes: Protein biosynthesis > ribosome biogenesis (290); Protein biosynthesis > aminoacyl-tRNA synthetase activities (49); Protein biosynthesis > mRNA quality control (32); Protein biosynthesis > translation initiation (59); Protein biosynthesis > translation elongation (25); Protein biosynthesis > translation termination (1); Protein biosynthesis > organelle machinery (123)

Protein biosynthesis > ribosome biogenesis (290):
Ciclev10002413m.g, Ciclev10003242m.g, Ciclev10003310m.g, Ciclev10003318m.g, Ciclev10003325m.g, Ciclev10003471m.g, Ciclev10003719m.g, Ciclev10003777m.g, Ciclev10006403m.g, Ciclev10006422m.g, Ciclev10006517m.g, Ciclev10006778m.g, Ciclev10006829m.g, Ciclev10007740m.g, Ciclev10010249m.g, Ciclev10010353m.g, Ciclev10010663m.g, Ciclev10013464m.g, Ciclev10013826m.g, Ciclev10017430m.g, Ciclev10017552m.g, Ciclev10017799m.g, Ciclev10022430m.g, Ciclev10022481m.g, Ciclev10023654m.g,
Ciclev10023935m.g, Ciclev10024386m.g, Ciclev10026940m.g, Ciclev10027521m.g, Ciclev10029866m.g, Ciclev10030004m.g, Ciclev10030226m.g, Ciclev10032878m.g, Ciclev10033291m.g, Ciclev10033343m.g, Ciclev10033467m.g, Ciclev10033755m.g, Ciclev10033939m.g, LOC18031548, LOC18031581, LOC18031650, LOC18031743, LOC18031763, LOC18031833, LOC18031846, LOC18031878, LOC18031914, LOC18031953, LOC18032056, LOC18032116,
LOC18032182, LOC18032530, LOC18032580, LOC18032699, LOC18032701, LOC18032785, LOC18032789, LOC18033083, LOC18033097, LOC18033103, LOC18033151, LOC18033235, LOC18033344, LOC18033355, LOC18033360, LOC18033429, LOC18033440, LOC18033557, LOC18033656, LOC18033728, LOC18033738, LOC18033741, LOC18033779, LOC18033801, LOC18033807,
LOC18033832, LOC18033871, LOC18033884, LOC18033939, LOC18033966, LOC18034920, LOC18034960, LOC18034990, LOC18035099, LOC18035257, LOC18035261, LOC18035265, LOC18035490, LOC18035597, LOC18035602, LOC18035846, LOC18036195, LOC18036494, LOC18036565, LOC18036576, LOC18036614, LOC18036639, LOC18036846, LOC18036892, LOC18036971,
LOC18037008, LOC18037082, LOC18037098, LOC18037132, LOC18037391, LOC18037444, LOC18037549, LOC18037901, LOC18038165, LOC18038243, LOC18038272, LOC18038280, LOC18038283, LOC18038341, LOC18038486, LOC18038513, LOC18038519, LOC18038562, LOC18038587, LOC18038650, LOC18038651, LOC18038675, LOC18038786, LOC18038808, LOC18038880,
LOC18038982, LOC18039036, LOC18039037, LOC18039060, LOC18039172, LOC18039180, LOC18039190, LOC18039360, LOC18039398, LOC18039499, LOC18039593, LOC18039769, LOC18039792, LOC18039841, LOC18039855, LOC18039869, LOC18039871, LOC18039915, LOC18040034, LOC18040450, LOC18040468, LOC18040537, LOC18040917, LOC18041187, LOC18041296,
LOC18041520, LOC18041700, LOC18041723, LOC18041783, LOC18041825, LOC18041847, LOC18041975, LOC18042031, LOC18042373, LOC18042405, LOC18043012, LOC18043271, LOC18043343, LOC18043358, LOC18043423, LOC18043451, LOC18043554, LOC18043564, LOC18043668, LOC18043779, LOC18043870, LOC18043962, LOC18044010, LOC18044012, LOC18044096,
LOC18044117, LOC18044304, LOC18044341, LOC18044396, LOC18044471, LOC18044625, LOC18044649, LOC18044757, LOC18044841, LOC18044876, LOC18044960, LOC18044969, LOC18045477, LOC18045478, LOC18045491, LOC18045517, LOC18045655, LOC18045794, LOC18045869, LOC18045886, LOC18045910, LOC18046010, LOC18046028, LOC18046336, LOC18046433,
LOC18046443, LOC18046598, LOC18046718, LOC18046802, LOC18046873, LOC18046874, LOC18046887, LOC18046988, LOC18047401, LOC18047455, LOC18047464, LOC18047655, LOC18047679, LOC18047705, LOC18047779, LOC18047800, LOC18047803, LOC18048019, LOC18048110, LOC18048135, LOC18048201, LOC18048596, LOC18048781, LOC18048844, LOC18048961,
LOC18048971, LOC18049019, LOC18049244, LOC18049324, LOC18049340, LOC18049476, LOC18049533, LOC18049564, LOC18049751, LOC18049772, LOC18049862, LOC18049932, LOC18050082, LOC18050107, LOC18050203, LOC18050226, LOC18050248, LOC18050315, LOC18050425, LOC18050462, LOC18050568, LOC18050704, LOC18050708, LOC18050807, LOC18051059,
LOC18051254, LOC18051346, LOC18051349, LOC18051559, LOC18051817, LOC18052151, LOC18052211, LOC18052521, LOC18052732, LOC18052955, LOC18053013, LOC18053097, LOC18053183, LOC18053420, LOC18053486, LOC18053673, LOC18053772, LOC18053802, LOC18053870, LOC18053894, LOC18053992, LOC18054208, LOC18054456, LOC18054533, LOC18054995,
LOC18055171, LOC18055174, LOC18055269, LOC18055435, LOC18055517, LOC18055660, LOC18055663, LOC18055665, LOC18055671, LOC18055890, LOC18055935, LOC18055957, LOC18056016, LOC18056102, LOC18056136

Protein biosynthesis > aminoacyl-tRNA synthetase activities (49):
LOC18046147 LOC18032259 LOC18032686 Ciclev10004524m.g LOC18055661 LOC18046399 LOC18047306 LOC18050438 LOC18042617 LOC18044803 LOC18056164 LOC18055994 LOC18035013 Ciclev10005363m.g LOC18034039 LOC18043924 LOC18035600 LOC18044486 LOC18034737 LOC18055057 LOC18043955 LOC18031451 LOC18032935 LOC18038658 LOC18052428
LOC18042854 LOC18051376 LOC18045951 Ciclev10030394m.g Ciclev10003532m.g LOC18044418 LOC18052209 LOC18032469 LOC18050828 LOC18049810 LOC18050822 Ciclev10013832m.g LOC18054467 LOC18031776 LOC18055038 LOC18051550 LOC18042824 LOC18055056 LOC18045650 LOC18038565 LOC18032676 LOC18042189 LOC18039456 LOC18050482

Protein biosynthesis > mRNA quality control (32):
Ciclev10010311m.g, Ciclev10015328m.g, Ciclev10023375m.g, Ciclev10024086m.g, Ciclev10024224m.g, Ciclev10033615m.g, LOC18031395, LOC18034244, LOC18034390, LOC18035476, LOC18035577, LOC18036334, LOC18036866, LOC18038525, LOC18040876, LOC18041340, LOC18041519, LOC18041896, LOC18044801, LOC18046471, LOC18046980, LOC18048105, LOC18048347, LOC18048483, LOC18048668,
LOC18049163, LOC18050150, LOC18050789, LOC18051536, LOC18053075, LOC18053945, LOC18056141

Protein biosynthesis > translation initiation (59):
LOC18042966, LOC18054904, LOC18054230, LOC18055765, LOC18054726, LOC18044437, Ciclev10033898m.g, LOC18037566, LOC18055764, LOC18052539, LOC18044529, LOC18050100, LOC18046586, LOC18051688, LOC18039717, LOC18049752, LOC18038775, LOC18033082, LOC18039828, LOC18050455, LOC18045845, LOC18055413, LOC18036286, LOC18046499, LOC18053810,
LOC18039843, LOC18046759, LOC18040145, LOC18042435, LOC18048318, LOC18042470, LOC18032307, LOC18033564, LOC18039839, LOC18045118, LOC18046836, LOC18036985, LOC18041950, LOC18041712, LOC18039576, LOC18047327, LOC18049753, LOC18045160, LOC18053175, LOC18032483, LOC18040261, LOC18051122, LOC18034047, LOC18038285, LOC18034823,
LOC18041668, Ciclev10030378m.g, Ciclev10023270m.g, LOC18034101, LOC18033549, LOC18032613, LOC18053429, LOC18039170, LOC18051413

Protein biosynthesis > translation elongation (25):
- LOC18034443 (uncharacterized LOC18034443)
- LOC18042364 (diphthamide biosynthesis protein 4)
- LOC18044628 (elongation factor 1-alpha)
- LOC18031573 (elongation factor 2)
- LOC18035130 (elongation factor 1-alpha)
- LOC18046100 (diphthine methyltransferase homolog)
- LOC18045631 (mitotic checkpoint protein BUB3.3)
- LOC18046800 (deoxyhypusine hydroxylase)
- LOC18034787 (elongation factor 1-alpha)
- LOC18051127 (elongation factor 1-beta)
- LOC18040974 (probable diphthine methyl ester synthase)
- LOC18047203 (elongation factor 2)
- Ciclev10018101m.g
- LOC18048026 (elongation factor 1-delta 1)
- LOC18048890 (2-(3-amino-3-carboxypropyl)histidine synthase subunit 2)
- LOC18037625 (elongation factor 1-delta)
- LOC18055673 (deoxyhypusine synthase)
- LOC18047382 (diphthine--ammonia ligase)
- LOC18042450 (2-(3-amino-3-carboxypropyl)histidine synthase subunit 1)
- LOC18038064 (uncharacterized LOC18038064)
- LOC18033667 (elongation factor 1-alpha)
- LOC18047657 (eukaryotic translation initiation factor 5A-2)
- LOC18042620 (elongation factor 1-gamma)
- LOC18054066 (eukaryotic translation initiation factor 5A)
- LOC18049991 (elongation factor 1-gamma)

Protein biosynthesis > translation termination (1):
LOC18038598

Protein biosynthesis > organelle machinery (123):
Ciclev10002977m.g, Ciclev10003202m.g, Ciclev10007553m.g, Ciclev10010005m.g, Ciclev10010581m.g, Ciclev10013231m.g, Ciclev10024016m.g, Ciclev10029799m.g, Ciclev10033184m.g, Ciclev10033989m.g, LOC18031281, LOC18031580, LOC18031634, LOC18031685, LOC18031977, LOC18032018, LOC18032188, LOC18032256, LOC18033576, LOC18034423, LOC18034586, LOC18035144, LOC18035290, LOC18035350, LOC18035378,
LOC18035570, LOC18035934, LOC18036134, LOC18036224, LOC18036766, LOC18036814, LOC18036977, LOC18037350, LOC18037551, LOC18037694, LOC18037746, LOC18037949, LOC18038094, LOC18038158, LOC18038395, LOC18038478, LOC18038740, LOC18039149, LOC18039196, LOC18039569, LOC18039669, LOC18039809, LOC18040031, LOC18040159, LOC18040244,
LOC18040348, LOC18041405, LOC18041570, LOC18042502, LOC18042588, LOC18042685, LOC18043581, LOC18044097, LOC18044546, LOC18044585, LOC18044696, LOC18044750, LOC18045685, LOC18045770, LOC18046040, LOC18046061, LOC18046110, LOC18046113, LOC18046278, LOC18046290, LOC18046382, LOC18046578, LOC18046626, LOC18046663, LOC18047069,
LOC18047172, LOC18047350, LOC18047694, LOC18047730, LOC18047794, LOC18048409, LOC18048415, LOC18048509, LOC18048713, LOC18048753, LOC18049043, LOC18049110, LOC18049170, LOC18049172, LOC18050009, LOC18050221, LOC18050231, LOC18050398, LOC18050509, LOC18050922, LOC18051074, LOC18051078, LOC18051441, LOC18051812, LOC18051851,
LOC18051864, LOC18051956, LOC18052238, LOC18052385, LOC18052386, LOC18052613, LOC18052804, LOC18052982, LOC18053000, LOC18053288, LOC18053436, LOC18053528, LOC18053733, LOC18053809, LOC18054026, LOC18054103, LOC18054311, LOC18054344, LOC18054512, LOC18054582, LOC18055122, LOC18055718, LOC18055875
